Glutathione biosynthesis in Hemiprocne comata

Class: Sulfur metabolism. Proteins placed by automatic annotation (unreviewed entries).

Sub-pathway: glutathione from L-cysteine and L-glutamate
Step 1 of 2: glutamate--cysteine ligase (EC 6.3.2.2). Genes: Gclc (HEMCOM_R00441, A0A7K9CVQ3)
  L-cysteine + L-glutamate + ATP = gamma-L-glutamyl-L-cysteine + ADP + phosphate + H(+) [RHEA:13285]
Step 2 of 2: glutathione synthase (EC 6.3.2.3). Genes: Gss (HEMCOM_R05264, A0A7K9CQM9)
  gamma-L-glutamyl-L-cysteine + glycine + ATP = glutathione + ADP + phosphate + H(+) [RHEA:13557]
  gamma-L-glutamyl-(2S)-2-aminobutanoate + glycine + ATP = ophthalmate + ADP + phosphate + H(+) [RHEA:72075]

Not placed at a step:
Other members. Genes: Gclm (HEMCOM_R08156, A0A7K9DAA2)
